A KEGG organism pathway
Organism: Chitinophaga pinensis (Prokaryotes > Bacteria > Bacteroidota > Chitinophaga)
Derived from the reference map by orthology, which does not show that the pathway is active here.

## Reaction sequence 1
1) 5-Phospho-alpha-D-ribose 1-diphosphate + L-Glutamine => 5-Phosphoribosylamine. 5-Phosphoribosylamine + Diphosphate + L-Glutamate <=> L-Glutamine + 5-Phospho-alpha-D-ribose 1-diphosphate + H2O (R01072, EC 2.4.2.14). Catalysed by amidophosphoribosyltransferase: Cpin_0655.
2) 5-Phosphoribosylamine => 5'-Phosphoribosylglycinamide. ATP + 5-Phosphoribosylamine + Glycine <=> ADP + Orthophosphate + 5'-Phosphoribosylglycinamide (R04144, EC 6.3.4.13). Catalysed by phosphoribosylamine---glycine ligase: Cpin_0195.
3) 5'-Phosphoribosylglycinamide => 5'-Phosphoribosyl-N-formylglycinamide. 10-Formyltetrahydrofolate + 5'-Phosphoribosylglycinamide <=> Tetrahydrofolate + 5'-Phosphoribosyl-N-formylglycinamide (R04325, EC 2.1.2.2). Catalysed by phosphoribosylglycinamide formyltransferase 1: Cpin_0530.
4) 5'-Phosphoribosyl-N-formylglycinamide => 2-(Formamido)-N1-(5'-phosphoribosyl)acetamidine. ATP + 5'-Phosphoribosyl-N-formylglycinamide + L-Glutamine + H2O <=> ADP + Orthophosphate + 2-(Formamido)-N1-(5'-phosphoribosyl)acetamidine + L-Glutamate (R04463, EC 6.3.5.3). Catalysed by phosphoribosylformylglycinamidine synthase: Cpin_2090; phosphoribosylformylglycinamidine synthase subunit PurS: Cpin_6927; phosphoribosylformylglycinamidine synthase subunit PurQ / glutaminase: Cpin_7031; phosphoribosylformylglycinamidine synthase subunit PurL: Cpin_1663.
5) 2-(Formamido)-N1-(5'-phosphoribosyl)acetamidine => Aminoimidazole ribotide. ATP + 2-(Formamido)-N1-(5'-phosphoribosyl)acetamidine <=> ADP + Orthophosphate + Aminoimidazole ribotide (R04208, EC 6.3.3.1). Catalysed by phosphoribosylformylglycinamidine cyclo-ligase: Cpin_6522.
6) Aminoimidazole ribotide => 5-Carboxyamino-1-(5-phospho-D-ribosyl)imidazole. ATP + Aminoimidazole ribotide + HCO3- <=> ADP + Orthophosphate + 5-Carboxyamino-1-(5-phospho-D-ribosyl)imidazole (R07404, EC 6.3.4.18). Catalysed by 5-(carboxyamino)imidazole ribonucleotide synthase: Cpin_5706.
7) 5-Carboxyamino-1-(5-phospho-D-ribosyl)imidazole <=> 1-(5-Phospho-D-ribosyl)-5-amino-4-imidazolecarboxylate (R07405, EC 5.4.99.18). Catalysed by 5-(carboxyamino)imidazole ribonucleotide mutase: Cpin_5705.
8) 1-(5-Phospho-D-ribosyl)-5-amino-4-imidazolecarboxylate <=> 1-(5'-Phosphoribosyl)-5-amino-4-(N-succinocarboxamide)-imidazole. ATP + 1-(5-Phospho-D-ribosyl)-5-amino-4-imidazolecarboxylate + L-Aspartate <=> ADP + Orthophosphate + 1-(5'-Phosphoribosyl)-5-amino-4-(N-succinocarboxamide)-imidazole (R04591, EC 6.3.2.6). Catalysed by phosphoribosylaminoimidazole-succinocarboxamide synthase: Cpin_5497.
9) 1-(5'-Phosphoribosyl)-5-amino-4-(N-succinocarboxamide)-imidazole <=> 1-(5'-Phosphoribosyl)-5-amino-4-imidazolecarboxamide. 1-(5'-Phosphoribosyl)-5-amino-4-(N-succinocarboxamide)-imidazole <=> Fumarate + 1-(5'-Phosphoribosyl)-5-amino-4-imidazolecarboxamide (R04559, EC 4.3.2.2). Catalysed by adenylosuccinate lyase: Cpin_4037.
10) 1-(5'-Phosphoribosyl)-5-amino-4-imidazolecarboxamide => 1-(5'-Phosphoribosyl)-5-formamido-4-imidazolecarboxamide. 10-Formyltetrahydrofolate + 1-(5'-Phosphoribosyl)-5-amino-4-imidazolecarboxamide <=> Tetrahydrofolate + 1-(5'-Phosphoribosyl)-5-formamido-4-imidazolecarboxamide (R04560, EC 2.1.2.3). Catalysed by phosphoribosylaminoimidazolecarboxamide formyltransferase / IMP cyclohydrolase: Cpin_0928.
11) 1-(5'-Phosphoribosyl)-5-formamido-4-imidazolecarboxamide <=> IMP. IMP + H2O <=> 1-(5'-Phosphoribosyl)-5-formamido-4-imidazolecarboxamide (R01127, EC 3.5.4.10). Catalysed by phosphoribosylaminoimidazolecarboxamide formyltransferase / IMP cyclohydrolase: Cpin_0928.

## Reaction sequence 2
1) IMP => Xanthosine 5'-phosphate. IMP + NAD+ + H2O <=> Xanthosine 5'-phosphate + NADH + H+ (R01130, EC 1.1.1.205). Catalysed by IMP dehydrogenase: Cpin_6936.
2) Xanthosine 5'-phosphate => GMP. ATP + Xanthosine 5'-phosphate + Ammonia <=> AMP + Diphosphate + GMP (R01230, EC 6.3.5.2). Catalysed by GMP synthase (glutamine-hydrolysing): Cpin_6109, Cpin_6854. Alternatively: ATP + Xanthosine 5'-phosphate + L-Glutamine + H2O <=> AMP + Diphosphate + GMP + L-Glutamate (R01231, EC 6.3.5.2). Catalysed by GMP synthase (glutamine-hydrolysing): Cpin_6109, Cpin_6854.
3) GMP <=> GDP. ATP + GMP <=> ADP + GDP (R00332, EC 2.7.4.8). Catalysed by guanylate kinase: Cpin_1016.
4) GDP <=> GTP. ATP + GDP <=> ADP + GTP (R00330, EC 2.7.4.6). Catalysed by nucleoside-diphosphate kinase: Cpin_5469.

## Reaction sequence 3
1) IMP => N6-(1,2-Dicarboxyethyl)-AMP. GTP + IMP + L-Aspartate <=> GDP + Orthophosphate + N6-(1,2-Dicarboxyethyl)-AMP (R01135, EC 6.3.4.4). Catalysed by adenylosuccinate synthase: Cpin_5638, Cpin_7050.
2) N6-(1,2-Dicarboxyethyl)-AMP => AMP. N6-(1,2-Dicarboxyethyl)-AMP <=> Fumarate + AMP (R01083, EC 4.3.2.2). Catalysed by adenylosuccinate lyase: Cpin_4037.
3) AMP <=> ADP. ATP + AMP <=> 2 ADP (R00127, EC 2.7.4.3). Catalysed by adenylate kinase: Cpin_0838.
4) ADP <=> ATP. ATP + NDP <=> ADP + Nucleoside triphosphate (R00331, EC 2.7.4.6). Catalysed by nucleoside-diphosphate kinase: Cpin_5469.

## Reaction sequence 4
1) ADP => dADP. dADP + Thioredoxin disulfide + H2O <=> Thioredoxin + ADP (R02017, EC 1.17.4.1). Catalysed by ribonucleoside-diphosphate reductase alpha chain: Cpin_1974, Cpin_3431; ribonucleoside-diphosphate reductase beta chain: Cpin_1975, Cpin_3432.
2) dADP <=> dATP. ATP + dADP <=> ADP + dATP (R01137, EC 2.7.4.6). Catalysed by nucleoside-diphosphate kinase: Cpin_5469.
3) New starting compound: GDP => dGDP. dGDP + Thioredoxin disulfide + H2O <=> GDP + Thioredoxin (R02019, EC 1.17.4.1). Catalysed by ribonucleoside-diphosphate reductase alpha chain: Cpin_1974, Cpin_3431; ribonucleoside-diphosphate reductase beta chain: Cpin_1975, Cpin_3432.
4) dGDP <=> dGTP. ATP + dGDP <=> ADP + dGTP (R01857, EC 2.7.4.6). Catalysed by nucleoside-diphosphate kinase: Cpin_5469.
5) New starting compound: CDP => dCDP. dCDP + Thioredoxin disulfide + H2O <=> Thioredoxin + CDP (R02024, EC 1.17.4.1). Catalysed by ribonucleoside-diphosphate reductase alpha chain: Cpin_1974, Cpin_3431; ribonucleoside-diphosphate reductase beta chain: Cpin_1975, Cpin_3432.
6) dCDP => dCTP. ATP + dCDP <=> ADP + dCTP (R02326, EC 2.7.4.6). Catalysed by nucleoside-diphosphate kinase: Cpin_5469.
7) New starting compound: UDP => dUDP. dUDP + Thioredoxin disulfide + H2O <=> Thioredoxin + UDP (R02018, EC 1.17.4.1). Catalysed by ribonucleoside-diphosphate reductase alpha chain: Cpin_1974, Cpin_3431; ribonucleoside-diphosphate reductase beta chain: Cpin_1975, Cpin_3432.
8) dUDP => dUTP. ATP + dUDP <=> ADP + dUTP (R02331, EC 2.7.4.6). Catalysed by nucleoside-diphosphate kinase: Cpin_5469.

## Reaction sequence 5
1) GMP => Guanosine. GMP + H2O <=> Guanosine + Orthophosphate (R01227, EC 3.1.3.5). Catalysed by 5'/3'-nucleotidase: Cpin_2160, Cpin_7059.
2) Guanosine <=> Guanine. Guanosine + Orthophosphate <=> Guanine + alpha-D-Ribose 1-phosphate (R02147, EC 2.4.2.1). Catalysed by purine-nucleoside phosphorylase: Cpin_6601, Cpin_7245; purine/pyrimidine-nucleoside phosphorylase: Cpin_2498.
3) Guanine => Xanthine. Guanine + H2O <=> Xanthine + Ammonia (R01676, EC 3.5.4.3). Catalysed by guanine deaminase: Cpin_4004.
4) Xanthine => Urate. Xanthine + NAD+ + H2O <=> Urate + NADH + H+ (R02103, EC 1.17.1.4). Catalysed by xanthine dehydrogenase YagR molybdenum-binding subunit: Cpin_2159, Cpin_2168, Cpin_4333; xanthine dehydrogenase YagS FAD-binding subunit: Cpin_2158, Cpin_2167, Cpin_4334; xanthine dehydrogenase small subunit: Cpin_6765; xanthine dehydrogenase large subunit: Cpin_6766; xanthine dehydrogenase YagT iron-sulfur-binding subunit: Cpin_2157, Cpin_2166, Cpin_4335.

## Reaction sequence 6 (genes listed for only part of it)
1) Xanthine => Urate. Reaction R02103 (Cpin_2159, Cpin_2168, Cpin_4333, Cpin_2158, Cpin_2167, Cpin_4334, Cpin_6765, Cpin_6766, Cpin_2157, Cpin_2166, Cpin_4335), as in step 4 of reaction sequence 5.
2) Urate => 5-Hydroxyisourate. Urate + Oxygen + H2O <=> 5-Hydroxyisourate + Hydrogen peroxide (R02106, EC 1.7.3.3). Catalysed by urate oxidase: Cpin_6768.
3) 5-Hydroxyisourate => 5-Hydroxy-2-oxo-4-ureido-2,5-dihydro-1H-imidazole-5-carboxylate. 5-Hydroxyisourate + H2O <=> 5-Hydroxy-2-oxo-4-ureido-2,5-dihydro-1H-imidazole-5-carboxylate (R06601, EC 3.5.2.17). Catalysed by 5-hydroxyisourate hydrolase: Cpin_6773.
4) 5-Hydroxy-2-oxo-4-ureido-2,5-dihydro-1H-imidazole-5-carboxylate => (S)-Allantoin. 5-Hydroxy-2-oxo-4-ureido-2,5-dihydro-1H-imidazole-5-carboxylate <=> (S)-Allantoin + CO2 (R06604, EC 4.1.1.97). Catalysed by 2-oxo-4-hydroxy-4-carboxy-5-ureidoimidazoline decarboxylase: Cpin_6772.
5) (S)-Allantoin <=> Allantoate. (S)-Allantoin + H2O <=> Allantoate (R02425, EC 3.5.2.5). Catalysed by allantoinase: Cpin_6769.
6) Allantoate <=> Urea. Reaction R02422. No gene is listed for this step.

## Reaction sequence 7 (genes listed for only part of it)
1) AMP => IMP. Reaction R00181. No gene is listed for this step.
2) IMP => Inosine. IMP + H2O <=> Inosine + Orthophosphate (R01126, EC 3.1.3.5). Catalysed by 5'/3'-nucleotidase: Cpin_2160, Cpin_7059.
3) From the substrate of step 1: AMP => Adenosine. AMP + H2O <=> Adenosine + Orthophosphate (R00183, EC 3.1.3.5). Catalysed by 5'/3'-nucleotidase: Cpin_2160, Cpin_7059.
4) Adenosine => Inosine. Reaction R01560. No gene is listed for this step.
5) Inosine <=> Hypoxanthine. Inosine + Orthophosphate <=> Hypoxanthine + alpha-D-Ribose 1-phosphate (R01863, EC 2.4.2.1). Catalysed by purine-nucleoside phosphorylase: Cpin_6601, Cpin_7245; purine/pyrimidine-nucleoside phosphorylase: Cpin_2498.
6) Hypoxanthine => Xanthine. Hypoxanthine + NAD+ + H2O <=> Xanthine + NADH + H+ (R01768, EC 1.17.1.4). Catalysed by xanthine dehydrogenase YagR molybdenum-binding subunit: Cpin_2159, Cpin_2168, Cpin_4333; xanthine dehydrogenase YagS FAD-binding subunit: Cpin_2158, Cpin_2167, Cpin_4334; xanthine dehydrogenase small subunit: Cpin_6765; xanthine dehydrogenase large subunit: Cpin_6766; xanthine dehydrogenase YagT iron-sulfur-binding subunit: Cpin_2157, Cpin_2166, Cpin_4335.
7) Xanthine => Urate. Reaction R02103 (Cpin_2159, Cpin_2168, Cpin_4333, Cpin_2158, Cpin_2167, Cpin_4334, Cpin_6765, Cpin_6766, Cpin_2157, Cpin_2166, Cpin_4335), as in step 4 of reaction sequence 5.

## Further reactions
D-Ribose 5-phosphate => 5-Phospho-alpha-D-ribose 1-diphosphate. ATP + D-Ribose 5-phosphate <=> AMP + 5-Phospho-alpha-D-ribose 1-diphosphate (R01049, EC 2.7.6.1). Catalysed by ribose-phosphate pyrophosphokinase: Cpin_0368, Cpin_1533.
AMP => Adenine. AMP + H2O <=> Adenine + D-Ribose 5-phosphate (R00182, EC 3.2.2.4). Catalysed by AMP nucleosidase: Cpin_1527.
Adenine => Hypoxanthine. Adenine + H2O <=> Hypoxanthine + Ammonia (R01244, EC 3.5.4.2). Catalysed by adenine deaminase: Cpin_1198.
Hypoxanthine => IMP. IMP + Diphosphate <=> Hypoxanthine + 5-Phospho-alpha-D-ribose 1-diphosphate (R01132, EC 2.4.2.8). Catalysed by hypoxanthine phosphoribosyltransferase: Cpin_6908.
Adenine <=> Deoxyadenosine. Deoxyadenosine + Orthophosphate <=> Adenine + 2-Deoxy-D-ribose 1-phosphate (R02557, EC 2.4.2.1). Catalysed by purine-nucleoside phosphorylase: Cpin_6601, Cpin_7245.
Deoxyadenosine => dAMP. ATP + Deoxyadenosine <=> ADP + dAMP (R02089, EC 2.7.1.76). Catalysed by deoxyadenosine/deoxycytidine kinase: Cpin_6885.
dAMP <=> dADP. ATP + dAMP <=> ADP + dADP (R01547, EC 2.7.4.3). Catalysed by adenylate kinase: Cpin_0838.
dAMP <=> Deoxyadenosine. dAMP + H2O <=> Deoxyadenosine + Orthophosphate (R02088, EC 3.1.3.5). Catalysed by 5'/3'-nucleotidase: Cpin_2160, Cpin_7059.
Deoxyinosine <=> Hypoxanthine. Deoxyinosine + Orthophosphate <=> Hypoxanthine + 2-Deoxy-D-ribose 1-phosphate (R02748, EC 2.4.2.1). Catalysed by purine-nucleoside phosphorylase: Cpin_6601, Cpin_7245.
Adenosine <=> Adenine. Adenosine + Orthophosphate <=> Adenine + alpha-D-Ribose 1-phosphate (R01561, EC 2.4.2.1). Catalysed by purine-nucleoside phosphorylase: Cpin_6601, Cpin_7245; purine/pyrimidine-nucleoside phosphorylase: Cpin_2498.
Xanthine => Xanthosine 5'-phosphate. Xanthosine 5'-phosphate + Diphosphate <=> Xanthine + 5-Phospho-alpha-D-ribose 1-diphosphate (R02142, EC 2.4.2.8). Catalysed by hypoxanthine phosphoribosyltransferase: Cpin_6908.
Xanthosine 5'-phosphate => Xanthosine. Xanthosine 5'-phosphate + H2O <=> Xanthosine + Orthophosphate (R02719, EC 3.1.3.5). Catalysed by 5'/3'-nucleotidase: Cpin_2160, Cpin_7059.
Xanthosine <=> Xanthine. Xanthosine + Orthophosphate <=> Xanthine + alpha-D-Ribose 1-phosphate (R02297, EC 2.4.2.1). Catalysed by purine-nucleoside phosphorylase: Cpin_6601, Cpin_7245; purine/pyrimidine-nucleoside phosphorylase: Cpin_2498.
Allantoate => (S)-Ureidoglycine. Allantoate + H2O <=> (S)-Ureidoglycine + Ammonia + CO2 (R02423, EC 3.5.3.9). Catalysed by allantoate deiminase: Cpin_6770.
(S)-Ureidoglycine => (S)-Ureidoglycolate. (S)-Ureidoglycine + H2O <=> (S)-Ureidoglycolate + Ammonia (R05554, EC 3.5.3.26). Catalysed by (S)-ureidoglycine aminohydrolase: Cpin_6771.
Urea => HCO3- + Ammonia. Urea + 2 H2O <=> HCO3- + 2 Ammonia (R13420, EC 3.5.1.5). Catalysed by urease subunit alpha: Cpin_1474; urease subunit beta: Cpin_1473; urease subunit gamma: Cpin_1472.
Guanine => GMP. GMP + Diphosphate <=> Guanine + 5-Phospho-alpha-D-ribose 1-diphosphate (R01229, EC 2.4.2.8). Catalysed by hypoxanthine phosphoribosyltransferase: Cpin_6908.
dGTP => dGMP. dGTP + H2O <=> dGMP + Diphosphate (R01855, EC 3.6.1.-). Catalysed by XTP/dITP diphosphohydrolase: Cpin_1602.
dGMP <=> Deoxyguanosine. dGMP + H2O <=> Deoxyguanosine + Orthophosphate (R01968, EC 3.1.3.5). Catalysed by 5'/3'-nucleotidase: Cpin_2160, Cpin_7059.
dGMP <=> dGDP. ATP + dGMP <=> ADP + dGDP (R02090, EC 2.7.4.8). Catalysed by guanylate kinase: Cpin_1016.
N6-Succino-2-amino-2'-deoxyadenylate => dZMP. N6-Succino-2-amino-2'-deoxyadenylate <=> dZMP + Fumarate (R12851, EC 4.3.2.2). Catalysed by adenylosuccinate lyase: Cpin_4037.
dZMP => dZDP. dZMP + ATP <=> dZDP + ADP (R12852, EC 2.7.4.8). Catalysed by guanylate kinase: Cpin_1016.
dZDP => dZTP. dZDP + ATP <=> dZTP + ADP (R12853, EC 2.7.4.6). Catalysed by nucleoside-diphosphate kinase: Cpin_5469.
Deoxyguanosine <=> Guanine. Deoxyguanosine + Orthophosphate <=> Guanine + 2-Deoxy-D-ribose 1-phosphate (R01969, EC 2.4.2.1). Catalysed by purine-nucleoside phosphorylase: Cpin_6601, Cpin_7245.
GTP => Guanosine 3'-diphosphate 5'-triphosphate. ATP + GTP <=> AMP + Guanosine 3'-diphosphate 5'-triphosphate (R00429, EC 2.7.6.5). Catalysed by GTP diphosphokinase / guanosine-3',5'-bis(diphosphate) 3'-diphosphatase: Cpin_3476, Cpin_7051.
Guanosine 3'-diphosphate 5'-triphosphate <=> Guanosine 3',5'-bis(diphosphate). Guanosine 3'-diphosphate 5'-triphosphate + H2O <=> Guanosine 3',5'-bis(diphosphate) + Orthophosphate (R03409, EC 3.6.1.11, 3.6.1.40). Catalysed by exopolyphosphatase / guanosine-5'-triphosphate,3'-diphosphate pyrophosphatase: Cpin_3684, Cpin_5174.
Guanosine 3',5'-bis(diphosphate) <=> GDP. Guanosine 3',5'-bis(diphosphate) + H2O <=> GDP + Diphosphate (R00336, EC 3.1.7.2). Catalysed by GTP diphosphokinase / guanosine-3',5'-bis(diphosphate) 3'-diphosphatase: Cpin_3476, Cpin_7051.
IDP <=> ITP. ATP + IDP <=> ADP + ITP (R00722, EC 2.7.4.6). Catalysed by nucleoside-diphosphate kinase: Cpin_5469.
ITP => IMP. ITP + H2O <=> IMP + Diphosphate (R00720, EC 3.6.1.66). Catalysed by XTP/dITP diphosphohydrolase: Cpin_1602.
ADP-ribose => D-Ribose 5-phosphate. ADP-ribose + H2O <=> AMP + D-Ribose 5-phosphate (R01054, EC 3.6.1.13, 3.6.1.-). Catalysed by ADP-ribose diphosphatase: Cpin_3069.
alpha-D-Ribose 1-phosphate <=> D-Ribose 5-phosphate (R01057, EC 5.4.2.2). Catalysed by phosphoglucomutase: Cpin_5884.
XTP => Xanthosine 5'-phosphate. XTP + H2O <=> Xanthosine 5'-phosphate + Diphosphate (R02720, EC 3.6.1.66). Catalysed by XTP/dITP diphosphohydrolase: Cpin_1602.
dIDP <=> dITP. ATP + dIDP <=> ADP + dITP (R03530, EC 2.7.4.6). Catalysed by nucleoside-diphosphate kinase: Cpin_5469.
dITP => 2'-Deoxyinosine 5'-phosphate. dITP + H2O <=> 2'-Deoxyinosine 5'-phosphate + Diphosphate (R03531, EC 3.6.1.66). Catalysed by XTP/dITP diphosphohydrolase: Cpin_1602.
3'-AMP => Adenosine. 3'-AMP + H2O <=> Adenosine + Orthophosphate (R01562, EC 3.1.3.6). Catalysed by 5'/3'-nucleotidase: Cpin_2160, Cpin_7059.
Guanosine 3'-phosphate => Guanosine. Guanosine 3'-phosphate + H2O <=> Guanosine + Orthophosphate (R02148, EC 3.1.3.6). Catalysed by 5'/3'-nucleotidase: Cpin_2160, Cpin_7059.
Sulfate => Adenylyl sulfate. ATP + Sulfate <=> Diphosphate + Adenylyl sulfate (R00529, EC 2.7.7.4). Catalysed by sulfate adenylyltransferase subunit 1: Cpin_2024; sulfate adenylyltransferase subunit 2: Cpin_2025.
Adenylyl sulfate => 3'-Phosphoadenylyl sulfate. ATP + Adenylyl sulfate <=> ADP + 3'-Phosphoadenylyl sulfate (R00509, EC 2.7.1.25). Catalysed by adenylylsulfate kinase: Cpin_4119, Cpin_5908.

Name of this pathway: Purine metabolism - Chitinophaga pinensis
KEGG pathway cpi00230
Class: Metabolism > Nucleotide metabolism

## Modules complete in this genome
De novo purine biosynthesis, PRPP + glutamine => IMP (M00048)
Adenine ribonucleotide biosynthesis, IMP => ADP,ATP (M00049)
Guanine ribonucleotide biosynthesis, IMP => GDP,GTP (M00050)
Deoxyribonucleotide biosynthesis, ADP/GDP/CDP/UDP => dATP/dGTP/dCTP/dUTP (M00053)
PRPP biosynthesis, ribose-5P => PRPP (M00005)
Guanine ribonucleotide degradation, GMP => Urate (M00959)
